D-alanine biosynthesis in Alloacidobacterium dinghuense

Class: Amino-acid biosynthesis. Proteins placed by automatic annotation (unreviewed entries).

Sub-pathway: D-alanine from L-alanine
Step 1 of 1: alanine racemase (EC 5.1.1.1). Genes: alr (H7849_19390, A0A7G8BFB6)
  L-alanine = D-alanine [RHEA:20249]
